DNA replication - Candidatus Rhabdochlamydia oedothoracis
KEGG pathway rhaw03030
Organism: Candidatus Rhabdochlamydia oedothoracis (Prokaryotes > Bacteria > Chlamydiota > Rhabdochlamydia)
Derived from the reference map by orthology, which does not show that the pathway is active here.
Class: Genetic Information Processing > Replication and repair

A complex network of interacting proteins and enzymes is required for DNA replication. Generally, DNA replication follows a multistep enzymatic pathway. At the DNA replication fork, a DNA helicase (DnaB or MCM complex) precedes the DNA synthetic machinery and unwinds the duplex parental DNA in cooperation with the SSB or RPA. On the leading strand, replication occurs continuously in a 5 to 3 direction, whereas on the lagging strand, DNA replication occurs discontinuously by synthesis and joining of short Okazaki fragments. In prokaryotes, the leading strand replication apparatus consists of a DNA polymerase (pol III core), a sliding clamp (beta), and a clamp loader (gamma delta complex). The DNA primase (DnaG) is needed to form RNA primers. Normally, during replication of the lagging-strand DNA template, an RNA primer is removed either by an RNase H or by the 5 to 3 exonuclease activity of DNA pol I, and the DNA ligase joins the Okazaki fragments. In eukaryotes, three DNA polymerases (alpha, delta, and epsilon) have been identified. DNA primase forms a permanent complex with DNA polymerase alpha. PCNA and RFC function as a clamp and a clamp loader. FEN 1 and RNase H1 remove the RNA from the Okazaki fragments and DNA ligase I joins the DNA.

## Genes
RHABOEDO_000746: DNA polymerase III PolC-type [K02342; EC 2.7.7.7]
RHABOEDO_000884: hypothetical protein [K02342; EC 2.7.7.7]
RHABOEDO_001785: 3'-5' exonuclease DinG [K02342; EC 2.7.7.7]
RHABOEDO_000398: DNA polymerase III subunit alpha [K02337; EC 2.7.7.7]
RHABOEDO_001420: DNA polymerase III [K02343; EC 2.7.7.7]
RHABOEDO_001030: DNA polymerase III [K02341; EC 2.7.7.7]
RHABOEDO_000925: DNA polymerase III [K02340; EC 2.7.7.7]
RHABOEDO_001135: Beta sliding clamp [K02338; EC 2.7.7.7]
RHABOEDO_001805: Replicative DNA helicase [K02314; EC 5.6.2.3]
RHABOEDO_000611: DNA primase [K02316; EC 2.7.7.101]
RHABOEDO_001253: Single-stranded DNA-binding protein [K03111]
RHABOEDO_000708: Ribonuclease HII [K03470; EC 3.1.26.4]
RHABOEDO_001185: Ribonuclease HIII [K03471; EC 3.1.26.4]
RHABOEDO_001795: DNA polymerase I [K02335; EC 2.7.7.7]
RHABOEDO_000678: DNA ligase [K01972; EC 6.5.1.2]
